Fructose and mannose metabolism in unclassified Bacteroides (metagenomic species pangenome msp_0235)
Subsystem of Gut microbiome atlas model msp_0235, a genome-scale metabolic model of unclassified Bacteroides (metagenomic species pangenome msp_0235). It holds 13 reactions.
The model file names no subsystems; reactions are grouped by the subsystem or pathway that their identifiers have in BiGG, VMH, KEGG or MetaCyc, so a group may be only a fragment of its pathway.

reaction | equation | compartment | EC | gene rule | PMID
ATP:D-glucose 6-phosphotransferase | ATP + D-Mannose → ADP + D-mannose-6-phosphate | cytosol | 2.7.1.1, 2.7.1.7 | - | -
D-Mannose 6-phosphate 1,6-phosphomutase | D-mannose-6-phosphate ⇌ D-Mannose1-phosphate | cytosol | 5.4.2.8 | - | -
GTP:alpha-D-mannose-1-phosphate guanylyltransferase | GTP + D-Mannose1-phosphate ⇌ PPi + GDP-mannose | cytosol | 2.7.7.13 | - | -
GDPmannose 4,6-hydro-lyase | GDP-mannose → H2O + GDP-4-dehydro-D-rhamnose | cytosol | 4.2.1.47 | - | -
GDP-L-fucose:NADP+ 4-oxidoreductase (3,5-epimerizing) | NADPH + H+ + GDP-4-dehydro-D-rhamnose → NADP + GDP-L-fucose | cytosol | 1.1.1.271 | - | -
ATP:L-rhamnulose 1-phosphotransferase | ATP + L-Rhamnulose ⇌ ADP + L-Rhamnulose 1-phosphate | cytosol | 2.7.1.5 | - | -
ATP:6-deoxy-L-galactose 1-phosphotransferase | ATP + L-Fucose ⇌ ADP + L-Fucose 1-phosphate | cytosol | 2.7.1.52 | - | -
L-Fucose ketol-isomerase | L-Fucose ⇌ L-Fuculose | cytosol | 5.3.1.25 | - | -
ATP:L-fuculose 1-phosphotransferase | ATP + L-Fuculose → ADP + L-Fuculose1-phosphate | cytosol | 2.7.1.51 | - | -
L-Fuculose-1-phosphate lactaldehyde-lyase | L-Fuculose1-phosphate ⇌ Glycerone-phosphate + L-Lactaldehyde | cytosol | 4.1.2.17 | - | -
Protein-N(pai)-phosphohistidine:sugar N(pai)-phosphotransferase | H+ + D-Mannose + Protein N-pros-phosphohistidine → D-mannose-6-phosphate + Protein histidine | cytosol | 2.7.1.69 | - | -
Protein-N(pai)-phosphohistidine:sugar N(pai)-phosphotransferase | H+ + D-Fructose + Protein N-pros-phosphohistidine → D-fructose-1-phosphate + Protein histidine | cytosol | 2.7.1.69 | - | -
D-Fructose 1-phosphate D-glyceraldehyde-3-phosphate-lyase | D-fructose-1-phosphate → Glycerone-phosphate + D-Glyceraldehyde | cytosol | 4.1.2.13 | - | -